# LOC104818303 targets (part 1 of 2)

Organism: Tarenaya hassleriana
Source: PlantRegMap
Method: promoter scan with the factor's binding motif, no further support

Genes with the motif in their promoter (2456):
LOC104798337, LOC104798347, LOC104798352, LOC104798371, LOC104798372, LOC104798401, LOC104798425, LOC104798428, LOC104798446, LOC104798451, LOC104798452, LOC104798459, LOC104798467, LOC104798473, LOC104798475, LOC104798491, LOC104798514, LOC104798516, LOC104798535, LOC104798536, LOC104798566, LOC104798567, LOC104798582, LOC104798583, LOC104798589,
LOC104798595, LOC104798612, LOC104798619, LOC104798624, LOC104798636, LOC104798643, LOC104798647, LOC104798668, LOC104798669, LOC104798681, LOC104798685, LOC104798687, LOC104798691, LOC104798694, LOC104798696, LOC104798716, LOC104798717, LOC104798752, LOC104798783, LOC104798793, LOC104798799, LOC104798820, LOC104798830, LOC104798835, LOC104798836,
LOC104798870, LOC104798871, LOC104798879, LOC104798891, LOC104798898, LOC104798910, LOC104798918, LOC104798939, LOC104798940, LOC104798949, LOC104798961, LOC104798966, LOC104798968, LOC104798992, LOC104798993, LOC104799026, LOC104799036, LOC104799042, LOC104799044, LOC104799049, LOC104799069, LOC104799099, LOC104799102, LOC104799103, LOC104799112,
LOC104799116, LOC104799144, LOC104799158, LOC104799164, LOC104799165, LOC104799172, LOC104799179, LOC104799186, LOC104799189, LOC104799193, LOC104799222, LOC104799257, LOC104799263, LOC104799293, LOC104799319, LOC104799320, LOC104799328, LOC104799340, LOC104799356, LOC104799357, LOC104799380, LOC104799381, LOC104799382, LOC104799432, LOC104799460,
LOC104799464, LOC104799467, LOC104799479, LOC104799492, LOC104799498, LOC104799523, LOC104799548, LOC104799574, LOC104799576, LOC104799598, LOC104799610, LOC104799621, LOC104799627, LOC104799643, LOC104799647, LOC104799660, LOC104799670, LOC104799704, LOC104799706, LOC104799711, LOC104799734, LOC104799735, LOC104799741, LOC104799764, LOC104799766,
LOC104799770, LOC104799777, LOC104799781, LOC104799825, LOC104799834, LOC104799861, LOC104799862, LOC104799874, LOC104799891, LOC104799892, LOC104799894, LOC104799895, LOC104799900, LOC104799907, LOC104799941, LOC104799942, LOC104799951, LOC104799958, LOC104799971, LOC104799978, LOC104799981, LOC104799996, LOC104800002, LOC104800003, LOC104800007,
LOC104800020, LOC104800025, LOC104800026, LOC104800031, LOC104800043, LOC104800053, LOC104800058, LOC104800081, LOC104800108, LOC104800118, LOC104800122, LOC104800129, LOC104800132, LOC104800133, LOC104800134, LOC104800147, LOC104800169, LOC104800187, LOC104800192, LOC104800193, LOC104800234, LOC104800247, LOC104800252, LOC104800261, LOC104800268,
LOC104800270, LOC104800274, LOC104800275, LOC104800276, LOC104800289, LOC104800303, LOC104800343, LOC104800344, LOC104800364, LOC104800368, LOC104800376, LOC104800383, LOC104800385, LOC104800388, LOC104800401, LOC104800403, LOC104800415, LOC104800433, LOC104800442, LOC104800445, LOC104800448, LOC104800472, LOC104800474, LOC104800481, LOC104800505,
LOC104800525, LOC104800539, LOC104800557, LOC104800561, LOC104800579, LOC104800580, LOC104800582, LOC104800585, LOC104800610, LOC104800624, LOC104800625, LOC104800627, LOC104800630, LOC104800651, LOC104800689, LOC104800696, LOC104800705, LOC104800726, LOC104800727, LOC104800733, LOC104800752, LOC104800755, LOC104800760, LOC104800761, LOC104800806,
LOC104800854, LOC104800860, LOC104800871, LOC104800893, LOC104800906, LOC104800907, LOC104800934, LOC104800940, LOC104800957, LOC104800968, LOC104800969, LOC104800981, LOC104801020, LOC104801053, LOC104801065, LOC104801075, LOC104801100, LOC104801102, LOC104801105, LOC104801118, LOC104801124, LOC104801129, LOC104801147, LOC104801148, LOC104801154,
LOC104801163, LOC104801168, LOC104801180, LOC104801231, LOC104801243, LOC104801246, LOC104801249, LOC104801250, LOC104801259, LOC104801272, LOC104801295, LOC104801354, LOC104801390, LOC104801396, LOC104801408, LOC104801409, LOC104801425, LOC104801441, LOC104801442, LOC104801471, LOC104801498, LOC104801523, LOC104801526, LOC104801562, LOC104801568,
LOC104801573, LOC104801576, LOC104801589, LOC104801605, LOC104801611, LOC104801613, LOC104801627, LOC104801634, LOC104801636, LOC104801638, LOC104801647, LOC104801653, LOC104801673, LOC104801674, LOC104801683, LOC104801687, LOC104801696, LOC104801705, LOC104801707, LOC104801709, LOC104801712, LOC104801726, LOC104801745, LOC104801781, LOC104801793,
LOC104801801, LOC104801809, LOC104801823, LOC104801824, LOC104801850, LOC104801866, LOC104801873, LOC104801908, LOC104801910, LOC104801934, LOC104801942, LOC104801943, LOC104801952, LOC104801958, LOC104801967, LOC104801971, LOC104801972, LOC104801984, LOC104801995, LOC104801999, LOC104802017, LOC104802035, LOC104802037, LOC104802045, LOC104802049,
LOC104802068, LOC104802071, LOC104802099, LOC104802102, LOC104802132, LOC104802148, LOC104802151, LOC104802157, LOC104802174, LOC104802176, LOC104802180, LOC104802189, LOC104802200, LOC104802202, LOC104802209, LOC104802213, LOC104802216, LOC104802223, LOC104802228, LOC104802233, LOC104802241, LOC104802244, LOC104802245, LOC104802276, LOC104802288,
LOC104802292, LOC104802300, LOC104802306, LOC104802308, LOC104802333, LOC104802334, LOC104802338, LOC104802342, LOC104802355, LOC104802364, LOC104802387, LOC104802417, LOC104802427, LOC104802476, LOC104802478, LOC104802550, LOC104802554, LOC104802562, LOC104802567, LOC104802577, LOC104802595, LOC104802606, LOC104802630, LOC104802638, LOC104802642,
LOC104802655, LOC104802661, LOC104802664, LOC104802684, LOC104802700, LOC104802723, LOC104802724, LOC104802731, LOC104802750, LOC104802753, LOC104802756, LOC104802820, LOC104802827, LOC104802829, LOC104802830, LOC104802837, LOC104802865, LOC104802883, LOC104802901, LOC104802905, LOC104802916, LOC104802919, LOC104802925, LOC104802930, LOC104802952,
LOC104802966, LOC104802969, LOC104802972, LOC104802973, LOC104802988, LOC104802993, LOC104802999, LOC104803002, LOC104803013, LOC104803014, LOC104803026, LOC104803031, LOC104803054, LOC104803060, LOC104803064, LOC104803067, LOC104803078, LOC104803080, LOC104803081, LOC104803085, LOC104803093, LOC104803111, LOC104803117, LOC104803121, LOC104803135,
LOC104803157, LOC104803185, LOC104803186, LOC104803189, LOC104803203, LOC104803224, LOC104803230, LOC104803234, LOC104803237, LOC104803249, LOC104803252, LOC104803288, LOC104803294, LOC104803306, LOC104803327, LOC104803340, LOC104803350, LOC104803389, LOC104803392, LOC104803393, LOC104803406, LOC104803407, LOC104803413, LOC104803418, LOC104803422,
LOC104803427, LOC104803452, LOC104803464, LOC104803465, LOC104803466, LOC104803487, LOC104803501, LOC104803527, LOC104803538, LOC104803544, LOC104803546, LOC104803553, LOC104803554, LOC104803555, LOC104803556, LOC104803570, LOC104803640, LOC104803641, LOC104803669, LOC104803717, LOC104803725, LOC104803734, LOC104803748, LOC104803766, LOC104803779,
LOC104803849, LOC104803886, LOC104803889, LOC104803894, LOC104803896, LOC104803905, LOC104803923, LOC104803956, LOC104803957, LOC104803961, LOC104803967, LOC104803974, LOC104803979, LOC104803982, LOC104803983, LOC104803984, LOC104803986, LOC104804015, LOC104804030, LOC104804038, LOC104804039, LOC104804044, LOC104804047, LOC104804052, LOC104804053,
LOC104804058, LOC104804075, LOC104804087, LOC104804113, LOC104804130, LOC104804141, LOC104804143, LOC104804168, LOC104804174, LOC104804180, LOC104804215, LOC104804216, LOC104804220, LOC104804221, LOC104804222, LOC104804234, LOC104804264, LOC104804296, LOC104804305, LOC104804318, LOC104804333, LOC104804346, LOC104804357, LOC104804388, LOC104804430,
LOC104804435, LOC104804453, LOC104804458, LOC104804476, LOC104804503, LOC104804504, LOC104804511, LOC104804513, LOC104804519, LOC104804523, LOC104804524, LOC104804526, LOC104804531, LOC104804544, LOC104804545, LOC104804553, LOC104804570, LOC104804576, LOC104804621, LOC104804629, LOC104804635, LOC104804636, LOC104804639, LOC104804642, LOC104804647,
LOC104804649, LOC104804659, LOC104804660, LOC104804674, LOC104804681, LOC104804710, LOC104804727, LOC104804786, LOC104804787, LOC104804807, LOC104804833, LOC104804835, LOC104804853, LOC104804859, LOC104804870, LOC104804883, LOC104804891, LOC104804899, LOC104804920, LOC104804933, LOC104804935, LOC104804949, LOC104804954, LOC104804963, LOC104804967,
LOC104804989, LOC104804994, LOC104804995, LOC104805005, LOC104805007, LOC104805008, LOC104805035, LOC104805045, LOC104805049, LOC104805050, LOC104805063, LOC104805066, LOC104805071, LOC104805095, LOC104805112, LOC104805120, LOC104805123, LOC104805126, LOC104805130, LOC104805133, LOC104805140, LOC104805142, LOC104805158, LOC104805159, LOC104805174,
LOC104805179, LOC104805253, LOC104805263, LOC104805267, LOC104805314, LOC104805317, LOC104805324, LOC104805331, LOC104805348, LOC104805351, LOC104805372, LOC104805378, LOC104805442, LOC104805532, LOC104805533, LOC104805555, LOC104805557, LOC104805564, LOC104805583, LOC104805592, LOC104805593, LOC104805600, LOC104805624, LOC104805628, LOC104805635,
LOC104805653, LOC104805676, LOC104805714, LOC104805721, LOC104805722, LOC104805726, LOC104805746, LOC104805768, LOC104805792, LOC104805806, LOC104805865, LOC104805873, LOC104805889, LOC104805944, LOC104805946, LOC104805958, LOC104805983, LOC104806011, LOC104806014, LOC104806018, LOC104806020, LOC104806022, LOC104806035, LOC104806050, LOC104806052,
LOC104806055, LOC104806068, LOC104806088, LOC104806101, LOC104806119, LOC104806130, LOC104806137, LOC104806140, LOC104806153, LOC104806159, LOC104806167, LOC104806168, LOC104806181, LOC104806189, LOC104806201, LOC104806202, LOC104806229, LOC104806233, LOC104806245, LOC104806276, LOC104806278, LOC104806281, LOC104806284, LOC104806289, LOC104806309,
LOC104806322, LOC104806332, LOC104806337, LOC104806344, LOC104806355, LOC104806376, LOC104806390, LOC104806400, LOC104806404, LOC104806409, LOC104806412, LOC104806431, LOC104806436, LOC104806454, LOC104806464, LOC104806478, LOC104806485, LOC104806490, LOC104806491, LOC104806507, LOC104806519, LOC104806521, LOC104806530, LOC104806552, LOC104806572,
LOC104806576, LOC104806577, LOC104806595, LOC104806607, LOC104806624, LOC104806664, LOC104806666, LOC104806669, LOC104806723, LOC104806747, LOC104806757, LOC104806770, LOC104806773, LOC104806791, LOC104806793, LOC104806819, LOC104806843, LOC104806850, LOC104806854, LOC104806870, LOC104806886, LOC104806898, LOC104806901, LOC104806908, LOC104806984,
LOC104806987, LOC104806989, LOC104806990, LOC104807002, LOC104807005, LOC104807022, LOC104807027, LOC104807030, LOC104807040, LOC104807051, LOC104807088, LOC104807098, LOC104807099, LOC104807106, LOC104807107, LOC104807111, LOC104807125, LOC104807138, LOC104807145, LOC104807147, LOC104807149, LOC104807162, LOC104807171, LOC104807245, LOC104807246,
LOC104807248, LOC104807263, LOC104807275, LOC104807289, LOC104807300, LOC104807328, LOC104807348, LOC104807361, LOC104807363, LOC104807365, LOC104807382, LOC104807401, LOC104807432, LOC104807434, LOC104807435, LOC104807459, LOC104807464, LOC104807474, LOC104807487, LOC104807490, LOC104807500, LOC104807515, LOC104807526, LOC104807538, LOC104807540,
LOC104807544, LOC104807547, LOC104807556, LOC104807579, LOC104807591, LOC104807611, LOC104807615, LOC104807657, LOC104807662, LOC104807678, LOC104807679, LOC104807700, LOC104807722, LOC104807736, LOC104807740, LOC104807777, LOC104807781, LOC104807782, LOC104807789, LOC104807794, LOC104807798, LOC104807800, LOC104807819, LOC104807837, LOC104807843,
LOC104807847, LOC104807851, LOC104807868, LOC104807880, LOC104807893, LOC104807904, LOC104807905, LOC104807908, LOC104807926, LOC104807971, LOC104807972, LOC104807987, LOC104807990, LOC104808004, LOC104808020, LOC104808027, LOC104808029, LOC104808048, LOC104808049, LOC104808069, LOC104808074, LOC104808081, LOC104808091, LOC104808147, LOC104808150,
LOC104808152, LOC104808196, LOC104808210, LOC104808217, LOC104808222, LOC104808223, LOC104808225, LOC104808227, LOC104808234, LOC104808236, LOC104808248, LOC104808256, LOC104808272, LOC104808285, LOC104808309, LOC104808314, LOC104808315, LOC104808321, LOC104808337, LOC104808338, LOC104808339, LOC104808340, LOC104808385, LOC104808420, LOC104808421,
LOC104808422, LOC104808435, LOC104808437, LOC104808439, LOC104808466, LOC104808472, LOC104808481, LOC104808488, LOC104808491, LOC104808496, LOC104808512, LOC104808542, LOC104808545, LOC104808558, LOC104808568, LOC104808581, LOC104808585, LOC104808590, LOC104808600, LOC104808603, LOC104808625, LOC104808673, LOC104808679, LOC104808680, LOC104808730,
LOC104808752, LOC104808760, LOC104808763, LOC104808765, LOC104808792, LOC104808796, LOC104808836, LOC104808839, LOC104808841, LOC104808842, LOC104808849, LOC104808852, LOC104808854, LOC104808856, LOC104808862, LOC104808872, LOC104808878, LOC104808880, LOC104808899, LOC104808911, LOC104808925, LOC104808927, LOC104808948, LOC104808974, LOC104809003,
LOC104809029, LOC104809037, LOC104809048, LOC104809076, LOC104809077, LOC104809080, LOC104809088, LOC104809095, LOC104809096, LOC104809117, LOC104809125, LOC104809127, LOC104809135, LOC104809168, LOC104809169, LOC104809176, LOC104809180, LOC104809205, LOC104809208, LOC104809223, LOC104809224, LOC104809236, LOC104809238, LOC104809239, LOC104809254,
LOC104809264, LOC104809280, LOC104809302, LOC104809323, LOC104809332, LOC104809335, LOC104809337, LOC104809342, LOC104809343, LOC104809346, LOC104809347, LOC104809348, LOC104809354, LOC104809360, LOC104809392, LOC104809412, LOC104809414, LOC104809415, LOC104809442, LOC104809444, LOC104809449, LOC104809453, LOC104809471, LOC104809476, LOC104809493,
LOC104809497, LOC104809499, LOC104809536, LOC104809537, LOC104809541, LOC104809542, LOC104809546, LOC104809569, LOC104809576, LOC104809607, LOC104809664, LOC104809683, LOC104809684, LOC104809691, LOC104809695, LOC104809702, LOC104809738, LOC104809759, LOC104809760, LOC104809761, LOC104809767, LOC104809769, LOC104809783, LOC104809808, LOC104809818,
LOC104809829, LOC104809841, LOC104809850, LOC104809858, LOC104809859, LOC104809861, LOC104809879, LOC104809905, LOC104809908, LOC104809922, LOC104809939, LOC104809940, LOC104809988, LOC104809994, LOC104809996, LOC104810014, LOC104810039, LOC104810059, LOC104810065, LOC104810140, LOC104810150, LOC104810156, LOC104810181, LOC104810189, LOC104810198,
LOC104810199, LOC104810213, LOC104810220, LOC104810229, LOC104810247, LOC104810256, LOC104810297, LOC104810298, LOC104810321, LOC104810322, LOC104810330, LOC104810358, LOC104810360, LOC104810388, LOC104810390, LOC104810394, LOC104810401, LOC104810405, LOC104810418, LOC104810437, LOC104810439, LOC104810446, LOC104810461, LOC104810481, LOC104810494,
LOC104810514, LOC104810580, LOC104810581, LOC104810588, LOC104810594, LOC104810603, LOC104810606, LOC104810609, LOC104810610, LOC104810613, LOC104810649, LOC104810670, LOC104810676, LOC104810695, LOC104810698, LOC104810732, LOC104810742, LOC104810757, LOC104810770, LOC104810778, LOC104810797, LOC104810798, LOC104810812, LOC104810828, LOC104810829,
LOC104810851, LOC104810882, LOC104810890, LOC104810927, LOC104810938, LOC104810939, LOC104810951, LOC104810982, LOC104811004, LOC104811007, LOC104811009, LOC104811013, LOC104811054, LOC104811073, LOC104811076, LOC104811079, LOC104811089, LOC104811090, LOC104811098, LOC104811109, LOC104811112, LOC104811134, LOC104811144, LOC104811148, LOC104811155,
LOC104811177, LOC104811181, LOC104811203, LOC104811211, LOC104811214, LOC104811227, LOC104811241, LOC104811245, LOC104811266, LOC104811267, LOC104811278, LOC104811292, LOC104811295, LOC104811309, LOC104811311, LOC104811314, LOC104811326, LOC104811354, LOC104811372, LOC104811382, LOC104811383, LOC104811397, LOC104811407, LOC104811413, LOC104811431,
LOC104811499, LOC104811502, LOC104811514, LOC104811542, LOC104811557, LOC104811569, LOC104811571, LOC104811588, LOC104811597, LOC104811622, LOC104811624, LOC104811628, LOC104811633, LOC104811635, LOC104811641, LOC104811652, LOC104811677, LOC104811683, LOC104811685, LOC104811689, LOC104811695, LOC104811734, LOC104811737, LOC104811754, LOC104811760,
LOC104811789, LOC104811797, LOC104811801, LOC104811802, LOC104811803, LOC104811817, LOC104811825, LOC104811834, LOC104811886, LOC104811887, LOC104811891, LOC104811912, LOC104811916, LOC104812013, LOC104812023, LOC104812034, LOC104812043, LOC104812052, LOC104812070, LOC104812093, LOC104812110, LOC104812111, LOC104812127, LOC104812128, LOC104812132,
LOC104812146, LOC104812170, LOC104812172, LOC104812182, LOC104812195, LOC104812199, LOC104812206, LOC104812241, LOC104812246, LOC104812266, LOC104812277, LOC104812293, LOC104812303, LOC104812345, LOC104812358, LOC104812364, LOC104812366, LOC104812383, LOC104812385, LOC104812386, LOC104812393, LOC104812400, LOC104812403, LOC104812420, LOC104812422,
LOC104812431, LOC104812440, LOC104812455, LOC104812472, LOC104812476, LOC104812494, LOC104812495, LOC104812499, LOC104812517, LOC104812519, LOC104812528, LOC104812545, LOC104812551, LOC104812562, LOC104812574, LOC104812580, LOC104812590, LOC104812592, LOC104812613, LOC104812617, LOC104812709, LOC104812711, LOC104812712, LOC104812713, LOC104812726,
LOC104812727, LOC104812765, LOC104812781, LOC104812790, LOC104812820, LOC104812828, LOC104812833, LOC104812836, LOC104812855, LOC104812869, LOC104812871, LOC104812872, LOC104812875, LOC104812881, LOC104812899, LOC104812901, LOC104812904, LOC104812931, LOC104812941, LOC104812949, LOC104812963, LOC104812964, LOC104812999, LOC104813000, LOC104813014

Product: ethylene-responsive transcription factor ERF104-like
